EMBL GEMs Buchnera aphidicola str G002 Myzus persicae: Glycine and Serine Metabolism
Organism: Buchnera aphidicola str G002 Myzus persicae
5 reactions and 2 genes.
The model file names no subsystems; reactions are grouped by the subsystem or pathway that their identifiers have in BiGG, VMH, KEGG or MetaCyc, so a group may be only a fragment of its pathway.

1. Phosphoglycerate dehydrogenase (PGCD), EC 1.1.1.95
   3-Phospho-D-glycerate + Nicotinamide adenine dinucleotide => 3-Phosphohydroxypyruvate + H+ + Nicotinamide adenine dinucleotide - reduced  (cytosol)

2. Phosphoserine transaminase (PSERT), EC 2.6.1.52
   3-Phosphohydroxypyruvate + L-Glutamate => 2-Oxoglutarate + O-Phospho-L-serine  (cytosol)
   Genes: WP_025368949.1

3. Phosphoserine phosphatase (L-serine) (PSP_L), EC 3.1.3.3
   H2O + O-Phospho-L-serine => Phosphate + L-Serine  (cytosol)

4. Glycine hydroxymethyltransferase, reversible (GHMT2r), EC 2.1.2.1
   L-Serine + 5,6,7,8-Tetrahydrofolate <=> Glycine + H2O + 5,10-Methylenetetrahydrofolate  (cytosol)
   Genes: WP_025368927.1

5. Glycine C-acetyltransferase (GLYAT), EC 2.3.1.37
   Acetyl-CoA + Glycine <=> L-2-Amino-3-oxobutanoate + Coenzyme A  (cytosol)